Selenocompound metabolism - Erysipelothrix inopinata
KEGG pathway eio00450
Organism: Erysipelothrix inopinata (Prokaryotes > Bacteria > other Bacillota > Erysipelothrix)
Genes are placed on KEGG's reference pathway by orthology. The organism may not use every step.
Class: Metabolism > Metabolism of other amino acids

Reactions
- L-Selenocysteine => L-Alanine + Hydrogen selenide. L-Selenocysteine + Reduced acceptor <=> Hydrogen selenide + L-Alanine + Acceptor (R03599, EC 4.4.1.16). Catalysed by cysteine desulfurase / selenocysteine lyase: H9L01_09670.
- L-Seryl-tRNA(Sec) + Selenophosphoric acid => L-Selenocysteinyl-tRNA(Sec). L-Seryl-tRNA(Sec) + Selenophosphoric acid <=> L-Selenocysteinyl-tRNA(Sec) + Orthophosphate (R08219, EC 2.9.1.1). Catalysed by L-seryl-tRNA(Ser) seleniumtransferase: H9L01_06490.
- L-Selenocystathionine => Selenohomocysteine. L-Selenocystathionine + H2O <=> Selenohomocysteine + Ammonia + Pyruvate (R04941, EC 4.4.1.13). Catalysed by cysteine-S-conjugate beta-lyase: H9L01_02085, H9L01_04625, H9L01_04865.
- L-Selenomethionine => Selenomethionyl-tRNA(Met). ATP + L-Selenomethionine + tRNA(Met) <=> AMP + Diphosphate + Selenomethionyl-tRNA(Met) (R04773, EC 6.1.1.10). Catalysed by methionyl-tRNA synthetase: metG (H9L01_02815).
- Selenite => Hydrogen selenide. Hydrogen selenide + 3 NADP+ + 3 H2O <=> Selenite + 3 NADPH + 5 H+ (R03596, EC 1.8.1.9). Catalysed by thioredoxin reductase (NADPH): H9L01_01930, H9L01_03675, H9L01_04920.
- Methylselenic acid => Methaneselenol. 2 NADPH + 2 H+ + Methylselenic acid <=> 2 NADP+ + 2 H2O + Methaneselenol (R09372, EC 1.8.1.9). Catalysed by thioredoxin reductase (NADPH): H9L01_01930, H9L01_03675, H9L01_04920.
